ecHepG2 (ecModels, ecHepG2): Keratan sulfate degradation (part 2 of 2)
Organism: Homo sapiens
268 reactions and 13 genes.

140. (No3)
   2.0032e-07 prot_P06865 [extracellular] + pmet_HMR_7399 [lysosome] → keratan sulfate I, degradation product 20 [lysosome] + N-acetylglucosamine [lysosome]
   Genes: HEXA

141. (arm)
   2 H2O + keratan sulfate I, degradation product 18 → pmet_HMR_7398  (lysosome)
   Genes: HEXB or HEXD or HEXA

142. (No1)
   2.0032e-07 prot_P07686 [extracellular] + pmet_HMR_7398 [lysosome] → keratan sulfate I, degradation product 20 [lysosome] + N-acetylglucosamine [lysosome] + sulfate [lysosome]
   Genes: HEXB

143. (No2)
   2.0032e-07 prot_Q8WVB3 [extracellular] + pmet_HMR_7398 [lysosome] → keratan sulfate I, degradation product 20 [lysosome] + N-acetylglucosamine [lysosome] + sulfate [lysosome]
   Genes: HEXD

144. (No3)
   2.0032e-07 prot_P06865 [extracellular] + pmet_HMR_7398 [lysosome] → keratan sulfate I, degradation product 20 [lysosome] + N-acetylglucosamine [lysosome] + sulfate [lysosome]
   Genes: HEXA

145. (No2)
   5.1824e-05 prot_P34059 [extracellular] + pmet_HMR_7396 [lysosome] → galactose [lysosome] + keratan sulfate I, degradation product 18 [lysosome]
   Genes: GALNS

146. (No3)
   1.9069e-06 prot_P16278 [extracellular] + pmet_HMR_7396 [lysosome] → galactose [lysosome] + keratan sulfate I, degradation product 18 [lysosome]
   Genes: GLB1

147. (No4)
   1.2077e-05 prot_Q99519 [extracellular] + pmet_HMR_7396 [lysosome] → galactose [lysosome] + keratan sulfate I, degradation product 18 [lysosome]
   Genes: NEU1

148. (No2)
   2.0032e-07 prot_Q8WVB3 [extracellular] + pmet_HMR_7394 [lysosome] → keratan sulfate I, degradation product 17 [lysosome] + N-acetylglucosamine [lysosome]
   Genes: HEXD

149. (No3)
   2.0032e-07 prot_P06865 [extracellular] + pmet_HMR_7394 [lysosome] → keratan sulfate I, degradation product 17 [lysosome] + N-acetylglucosamine [lysosome]
   Genes: HEXA

150. (arm)
   2 H2O + keratan sulfate I, degradation product 15 → pmet_HMR_7395  (lysosome)
   Genes: HEXB or HEXD or HEXA

151. (No1)
   2.0032e-07 prot_P07686 [extracellular] + pmet_HMR_7395 [lysosome] → keratan sulfate I, degradation product 17 [lysosome] + N-acetylglucosamine [lysosome] + sulfate [lysosome]
   Genes: HEXB

152. (No2)
   2.0032e-07 prot_Q8WVB3 [extracellular] + pmet_HMR_7395 [lysosome] → keratan sulfate I, degradation product 17 [lysosome] + N-acetylglucosamine [lysosome] + sulfate [lysosome]
   Genes: HEXD

153. (No3)
   2.0032e-07 prot_P06865 [extracellular] + pmet_HMR_7395 [lysosome] → keratan sulfate I, degradation product 17 [lysosome] + N-acetylglucosamine [lysosome] + sulfate [lysosome]
   Genes: HEXA

154. (No2)
   5.1824e-05 prot_P34059 [extracellular] + pmet_HMR_7392 [lysosome] → galactose [lysosome] + keratan sulfate I, degradation product 15 [lysosome]
   Genes: GALNS

155. (No3)
   1.9069e-06 prot_P16278 [extracellular] + pmet_HMR_7392 [lysosome] → galactose [lysosome] + keratan sulfate I, degradation product 15 [lysosome]
   Genes: GLB1

156. (No4)
   1.2077e-05 prot_Q99519 [extracellular] + pmet_HMR_7392 [lysosome] → galactose [lysosome] + keratan sulfate I, degradation product 15 [lysosome]
   Genes: NEU1

157. (No2)
   2.0032e-07 prot_Q8WVB3 [extracellular] + pmet_HMR_7390 [lysosome] → keratan sulfate I, degradation product 14 [lysosome] + N-acetylglucosamine [lysosome]
   Genes: HEXD

158. (No3)
   2.0032e-07 prot_P06865 [extracellular] + pmet_HMR_7390 [lysosome] → keratan sulfate I, degradation product 14 [lysosome] + N-acetylglucosamine [lysosome]
   Genes: HEXA

159. (arm)
   2 H2O + keratan sulfate I, degradation product 12 → pmet_HMR_7391  (lysosome)
   Genes: HEXB or HEXD or HEXA

160. (No1)
   2.0032e-07 prot_P07686 [extracellular] + pmet_HMR_7391 [lysosome] → keratan sulfate I, degradation product 14 [lysosome] + N-acetylglucosamine [lysosome] + sulfate [lysosome]
   Genes: HEXB

161. (No2)
   2.0032e-07 prot_Q8WVB3 [extracellular] + pmet_HMR_7391 [lysosome] → keratan sulfate I, degradation product 14 [lysosome] + N-acetylglucosamine [lysosome] + sulfate [lysosome]
   Genes: HEXD

162. (No3)
   2.0032e-07 prot_P06865 [extracellular] + pmet_HMR_7391 [lysosome] → keratan sulfate I, degradation product 14 [lysosome] + N-acetylglucosamine [lysosome] + sulfate [lysosome]
   Genes: HEXA

163. (No2)
   5.1824e-05 prot_P34059 [extracellular] + pmet_HMR_7388 [lysosome] → galactose [lysosome] + keratan sulfate I, degradation product 12 [lysosome]
   Genes: GALNS

164. (No3)
   1.9069e-06 prot_P16278 [extracellular] + pmet_HMR_7388 [lysosome] → galactose [lysosome] + keratan sulfate I, degradation product 12 [lysosome]
   Genes: GLB1

165. (No4)
   1.2077e-05 prot_Q99519 [extracellular] + pmet_HMR_7388 [lysosome] → galactose [lysosome] + keratan sulfate I, degradation product 12 [lysosome]
   Genes: NEU1

166. (No2)
   2.0032e-07 prot_Q8WVB3 [extracellular] + pmet_HMR_7386 [lysosome] → keratan sulfate I, degradation product 11 [lysosome] + N-acetylglucosamine [lysosome]
   Genes: HEXD

167. (No3)
   2.0032e-07 prot_P06865 [extracellular] + pmet_HMR_7386 [lysosome] → keratan sulfate I, degradation product 11 [lysosome] + N-acetylglucosamine [lysosome]
   Genes: HEXA

168. (arm)
   2 H2O + keratan sulfate I, degradation product 9 → pmet_HMR_7387  (lysosome)
   Genes: HEXB or HEXD or HEXA

169. (No1)
   2.0032e-07 prot_P07686 [extracellular] + pmet_HMR_7387 [lysosome] → keratan sulfate I, degradation product 11 [lysosome] + N-acetylglucosamine [lysosome] + sulfate [lysosome]
   Genes: HEXB

170. (No2)
   2.0032e-07 prot_Q8WVB3 [extracellular] + pmet_HMR_7387 [lysosome] → keratan sulfate I, degradation product 11 [lysosome] + N-acetylglucosamine [lysosome] + sulfate [lysosome]
   Genes: HEXD

171. (No3)
   2.0032e-07 prot_P06865 [extracellular] + pmet_HMR_7387 [lysosome] → keratan sulfate I, degradation product 11 [lysosome] + N-acetylglucosamine [lysosome] + sulfate [lysosome]
   Genes: HEXA

172. (No2)
   5.1824e-05 prot_P34059 [extracellular] + pmet_HMR_7384 [lysosome] → galactose [lysosome] + keratan sulfate I, degradation product 9 [lysosome]
   Genes: GALNS

173. (No3)
   1.9069e-06 prot_P16278 [extracellular] + pmet_HMR_7384 [lysosome] → galactose [lysosome] + keratan sulfate I, degradation product 9 [lysosome]
   Genes: GLB1

174. (No4)
   1.2077e-05 prot_Q99519 [extracellular] + pmet_HMR_7384 [lysosome] → galactose [lysosome] + keratan sulfate I, degradation product 9 [lysosome]
   Genes: NEU1

175. (No2)
   2.0032e-07 prot_Q8WVB3 [extracellular] + pmet_HMR_7383 [lysosome] → keratan sulfate I, degradation product 8 [lysosome] + 2 N-acetylglucosamine [lysosome]
   Genes: HEXD

176. (No3)
   2.0032e-07 prot_P06865 [extracellular] + pmet_HMR_7383 [lysosome] → keratan sulfate I, degradation product 8 [lysosome] + 2 N-acetylglucosamine [lysosome]
   Genes: HEXA

177. (arm)
   3 H2O + keratan sulfate I, degradation product 6 → pmet_HMR_7382  (lysosome)
   Genes: HEXB or HEXD or HEXA

178. (No1)
   2.0032e-07 prot_P07686 [extracellular] + pmet_HMR_7382 [lysosome] → keratan sulfate I, degradation product 8 [lysosome] + 2 N-acetylglucosamine [lysosome] + sulfate [lysosome]
   Genes: HEXB

179. (No2)
   2.0032e-07 prot_Q8WVB3 [extracellular] + pmet_HMR_7382 [lysosome] → keratan sulfate I, degradation product 8 [lysosome] + 2 N-acetylglucosamine [lysosome] + sulfate [lysosome]
   Genes: HEXD

180. (No3)
   2.0032e-07 prot_P06865 [extracellular] + pmet_HMR_7382 [lysosome] → keratan sulfate I, degradation product 8 [lysosome] + 2 N-acetylglucosamine [lysosome] + sulfate [lysosome]
   Genes: HEXA

181. (No2)
   5.1824e-05 prot_P34059 [extracellular] + pmet_HMR_7380 [lysosome] → 2 galactose [lysosome] + keratan sulfate I, degradation product 6 [lysosome]
   Genes: GALNS

182. (No3)
   1.9069e-06 prot_P16278 [extracellular] + pmet_HMR_7380 [lysosome] → 2 galactose [lysosome] + keratan sulfate I, degradation product 6 [lysosome]
   Genes: GLB1

183. (No4)
   1.2077e-05 prot_Q99519 [extracellular] + pmet_HMR_7380 [lysosome] → 2 galactose [lysosome] + keratan sulfate I, degradation product 6 [lysosome]
   Genes: NEU1

184. (No2)
   5.1824e-05 prot_P34059 [extracellular] + pmet_HMR_7379 [lysosome] → keratan sulfate I, degradation product 5 [lysosome] + sulfate [lysosome]
   Genes: GALNS

185. (No3)
   1.9069e-06 prot_P16278 [extracellular] + pmet_HMR_7379 [lysosome] → keratan sulfate I, degradation product 5 [lysosome] + sulfate [lysosome]
   Genes: GLB1

186. (No4)
   1.2077e-05 prot_Q99519 [extracellular] + pmet_HMR_7379 [lysosome] → keratan sulfate I, degradation product 5 [lysosome] + sulfate [lysosome]
   Genes: NEU1

187. (No2)
   5.1824e-05 prot_P34059 [extracellular] + pmet_HMR_7378 [lysosome] → keratan sulfate I, degradation product 4 [lysosome] + N-acetylneuraminate [lysosome]
   Genes: GALNS

188. (No3)
   1.9069e-06 prot_P16278 [extracellular] + pmet_HMR_7378 [lysosome] → keratan sulfate I, degradation product 4 [lysosome] + N-acetylneuraminate [lysosome]
   Genes: GLB1

189. (No4)
   1.2077e-05 prot_Q99519 [extracellular] + pmet_HMR_7378 [lysosome] → keratan sulfate I, degradation product 4 [lysosome] + N-acetylneuraminate [lysosome]
   Genes: NEU1

190. (No2)
   1.6244e-05 prot_P04066 [extracellular] + pmet_HMR_7375 [lysosome] → 6-deoxy-L-galactose [lysosome] + keratan sulfate I, degradation product 1 [lysosome]
   Genes: FUCA1

191. (arm)
   H2O + keratan sulfate II (core 2-linked) → pmet_HMR_7455  (lysosome)
   Genes: CTSA or GALNS or GLB1 or NEU1

192. (No1)
   1.5632e-07 prot_P10619 [extracellular] + pmet_HMR_7455 [lysosome] → keratan sulfate II (core 2-linked), degradation product 1 [lysosome] + N-acetylneuraminate [lysosome]
   Genes: CTSA

193. (arm)
   H2O + keratan sulfate II (core 2-linked), degradation product 1 → pmet_HMR_7456  (lysosome)
   Genes: CTSA or GALNS or GLB1 or NEU1

194. (No1)
   1.5632e-07 prot_P10619 [extracellular] + pmet_HMR_7456 [lysosome] → keratan sulfate II (core 2-linked), degradation product 2 [lysosome] + sulfate [lysosome]
   Genes: CTSA

195. (arm)
   2 H2O + keratan sulfate II (core 2-linked), degradation product 2 → pmet_HMR_7457  (lysosome)
   Genes: CTSA or GALNS or GLB1 or NEU1

196. (No1)
   1.5632e-07 prot_P10619 [extracellular] + pmet_HMR_7457 [lysosome] → 2 galactose [lysosome] + keratan sulfate II (core 2-linked), degradation product 3 [lysosome]
   Genes: CTSA

197. (No1)
   H2O [lysosome] + keratan sulfate II (core 2-linked), degradation product 3 [lysosome] + 0.00018077 prot_P15586 [extracellular] → keratan sulfate II (core 2-linked), degradation product 4 [lysosome] + sulfate [lysosome]
   Genes: GNS

198. (arm)
   H2O + keratan sulfate II (core 2-linked), degradation product 4 → pmet_HMR_7460  (lysosome)
   Genes: HEXB or HEXD or HEXA

199. (No1)
   2.0032e-07 prot_P07686 [extracellular] + pmet_HMR_7460 [lysosome] → keratan sulfate II (core 2-linked), degradation product 5 [lysosome] + N-acetylglucosamine [lysosome]
   Genes: HEXB

200. (arm)
   H2O + keratan sulfate II (core 2-linked), degradation product 5 → pmet_HMR_7461  (lysosome)
   Genes: CTSA or GALNS or GLB1 or NEU1

201. (No1)
   1.5632e-07 prot_P10619 [extracellular] + pmet_HMR_7461 [lysosome] → galactose [lysosome] + keratan sulfate II (core 2-linked), degradation product 6 [lysosome]
   Genes: CTSA

202. (arm)
   2 H2O + keratan sulfate II (core 2-linked), degradation product 6 → pmet_HMR_7462  (lysosome)
   Genes: HEXB or HEXD or HEXA

203. (No1)
   2.0032e-07 prot_P07686 [extracellular] + pmet_HMR_7462 [lysosome] → keratan sulfate II (core 2-linked), degradation product 8 [lysosome] + N-acetylglucosamine [lysosome] + sulfate [lysosome]
   Genes: HEXB

204. (arm)
   H2O + keratan sulfate II (core 2-linked), degradation product 8 → pmet_HMR_7465  (lysosome)
   Genes: CTSA or GALNS or GLB1 or NEU1

205. (No1)
   1.5632e-07 prot_P10619 [extracellular] + pmet_HMR_7465 [lysosome] → galactose [lysosome] + keratan sulfate II (core 2-linked), degradation product 9 [lysosome]
   Genes: CTSA

206. (arm)
   H2O + keratan sulfate II (core 2-linked), degradation product 9 → pmet_HMR_7466  (lysosome)
   Genes: HEXB or HEXD or HEXA

207. (No1)
   2.0032e-07 prot_P07686 [extracellular] + pmet_HMR_7466 [lysosome] → F1alpha [lysosome] + N-acetylglucosamine [lysosome]
   Genes: HEXB

208. (arm)
   F1alpha + H2O → pmet_HMR_7467  (lysosome)
   Genes: CTSA or GALNS or GLB1 or NEU1

209. (No1)
   1.5632e-07 prot_P10619 [extracellular] + pmet_HMR_7467 [lysosome] → core 6 [lysosome] + galactose [lysosome]
   Genes: CTSA

210. HMR_7468
   core 6 + H2O → N-acetylglucosamine + Tn-antigen  (lysosome)

211. (No1)
   Tn-antigen [lysosome] + UDP [lysosome] + 1.7042e-05 prot_P17050 [extracellular] → L-serine [lysosome] + UDP-N-acetyl-D-galactosamine [lysosome]
   Genes: NAGA

212. (No2)
   5.1824e-05 prot_P34059 [extracellular] + pmet_HMR_7467 [lysosome] → core 6 [lysosome] + galactose [lysosome]
   Genes: GALNS

213. (No3)
   1.9069e-06 prot_P16278 [extracellular] + pmet_HMR_7467 [lysosome] → core 6 [lysosome] + galactose [lysosome]
   Genes: GLB1

214. (No4)
   1.2077e-05 prot_Q99519 [extracellular] + pmet_HMR_7467 [lysosome] → core 6 [lysosome] + galactose [lysosome]
   Genes: NEU1

215. (No2)
   2.0032e-07 prot_Q8WVB3 [extracellular] + pmet_HMR_7466 [lysosome] → F1alpha [lysosome] + N-acetylglucosamine [lysosome]
   Genes: HEXD

216. (No3)
   2.0032e-07 prot_P06865 [extracellular] + pmet_HMR_7466 [lysosome] → F1alpha [lysosome] + N-acetylglucosamine [lysosome]
   Genes: HEXA

217. (No2)
   5.1824e-05 prot_P34059 [extracellular] + pmet_HMR_7465 [lysosome] → galactose [lysosome] + keratan sulfate II (core 2-linked), degradation product 9 [lysosome]
   Genes: GALNS

218. (No3)
   1.9069e-06 prot_P16278 [extracellular] + pmet_HMR_7465 [lysosome] → galactose [lysosome] + keratan sulfate II (core 2-linked), degradation product 9 [lysosome]
   Genes: GLB1

219. (No4)
   1.2077e-05 prot_Q99519 [extracellular] + pmet_HMR_7465 [lysosome] → galactose [lysosome] + keratan sulfate II (core 2-linked), degradation product 9 [lysosome]
   Genes: NEU1

220. (No2)
   2.0032e-07 prot_Q8WVB3 [extracellular] + pmet_HMR_7462 [lysosome] → keratan sulfate II (core 2-linked), degradation product 8 [lysosome] + N-acetylglucosamine [lysosome] + sulfate [lysosome]
   Genes: HEXD

221. (No3)
   2.0032e-07 prot_P06865 [extracellular] + pmet_HMR_7462 [lysosome] → keratan sulfate II (core 2-linked), degradation product 8 [lysosome] + N-acetylglucosamine [lysosome] + sulfate [lysosome]
   Genes: HEXA

222. (No1)
   H2O [lysosome] + keratan sulfate II (core 2-linked), degradation product 6 [lysosome] + 0.00018077 prot_P15586 [extracellular] → keratan sulfate II (core 2-linked), degradation product 7 [lysosome] + sulfate [lysosome]
   Genes: GNS

223. (arm)
   H2O + keratan sulfate II (core 2-linked), degradation product 7 → pmet_HMR_7464  (lysosome)
   Genes: HEXB or HEXD or HEXA

224. (No1)
   2.0032e-07 prot_P07686 [extracellular] + pmet_HMR_7464 [lysosome] → keratan sulfate II (core 2-linked), degradation product 8 [lysosome] + N-acetylglucosamine [lysosome]
   Genes: HEXB

225. (No2)
   2.0032e-07 prot_Q8WVB3 [extracellular] + pmet_HMR_7464 [lysosome] → keratan sulfate II (core 2-linked), degradation product 8 [lysosome] + N-acetylglucosamine [lysosome]
   Genes: HEXD

226. (No3)
   2.0032e-07 prot_P06865 [extracellular] + pmet_HMR_7464 [lysosome] → keratan sulfate II (core 2-linked), degradation product 8 [lysosome] + N-acetylglucosamine [lysosome]
   Genes: HEXA

227. (No2)
   5.1824e-05 prot_P34059 [extracellular] + pmet_HMR_7461 [lysosome] → galactose [lysosome] + keratan sulfate II (core 2-linked), degradation product 6 [lysosome]
   Genes: GALNS

228. (No3)
   1.9069e-06 prot_P16278 [extracellular] + pmet_HMR_7461 [lysosome] → galactose [lysosome] + keratan sulfate II (core 2-linked), degradation product 6 [lysosome]
   Genes: GLB1

229. (No4)
   1.2077e-05 prot_Q99519 [extracellular] + pmet_HMR_7461 [lysosome] → galactose [lysosome] + keratan sulfate II (core 2-linked), degradation product 6 [lysosome]
   Genes: NEU1

230. (No2)
   2.0032e-07 prot_Q8WVB3 [extracellular] + pmet_HMR_7460 [lysosome] → keratan sulfate II (core 2-linked), degradation product 5 [lysosome] + N-acetylglucosamine [lysosome]
   Genes: HEXD

231. (No3)
   2.0032e-07 prot_P06865 [extracellular] + pmet_HMR_7460 [lysosome] → keratan sulfate II (core 2-linked), degradation product 5 [lysosome] + N-acetylglucosamine [lysosome]
   Genes: HEXA

232. (arm)
   2 H2O + keratan sulfate II (core 2-linked), degradation product 3 → pmet_HMR_7459  (lysosome)
   Genes: HEXB or HEXD or HEXA

233. (No1)
   2.0032e-07 prot_P07686 [extracellular] + pmet_HMR_7459 [lysosome] → keratan sulfate II (core 2-linked), degradation product 5 [lysosome] + N-acetylglucosamine [lysosome] + sulfate [lysosome]
   Genes: HEXB

234. (No2)
   2.0032e-07 prot_Q8WVB3 [extracellular] + pmet_HMR_7459 [lysosome] → keratan sulfate II (core 2-linked), degradation product 5 [lysosome] + N-acetylglucosamine [lysosome] + sulfate [lysosome]
   Genes: HEXD

235. (No3)
   2.0032e-07 prot_P06865 [extracellular] + pmet_HMR_7459 [lysosome] → keratan sulfate II (core 2-linked), degradation product 5 [lysosome] + N-acetylglucosamine [lysosome] + sulfate [lysosome]
   Genes: HEXA

236. (No2)
   5.1824e-05 prot_P34059 [extracellular] + pmet_HMR_7457 [lysosome] → 2 galactose [lysosome] + keratan sulfate II (core 2-linked), degradation product 3 [lysosome]
   Genes: GALNS

237. (No3)
   1.9069e-06 prot_P16278 [extracellular] + pmet_HMR_7457 [lysosome] → 2 galactose [lysosome] + keratan sulfate II (core 2-linked), degradation product 3 [lysosome]
   Genes: GLB1

238. (No4)
   1.2077e-05 prot_Q99519 [extracellular] + pmet_HMR_7457 [lysosome] → 2 galactose [lysosome] + keratan sulfate II (core 2-linked), degradation product 3 [lysosome]
   Genes: NEU1

239. (No2)
   5.1824e-05 prot_P34059 [extracellular] + pmet_HMR_7456 [lysosome] → keratan sulfate II (core 2-linked), degradation product 2 [lysosome] + sulfate [lysosome]
   Genes: GALNS

240. (No3)
   1.9069e-06 prot_P16278 [extracellular] + pmet_HMR_7456 [lysosome] → keratan sulfate II (core 2-linked), degradation product 2 [lysosome] + sulfate [lysosome]
   Genes: GLB1

241. (No4)
   1.2077e-05 prot_Q99519 [extracellular] + pmet_HMR_7456 [lysosome] → keratan sulfate II (core 2-linked), degradation product 2 [lysosome] + sulfate [lysosome]
   Genes: NEU1

242. (No2)
   5.1824e-05 prot_P34059 [extracellular] + pmet_HMR_7455 [lysosome] → keratan sulfate II (core 2-linked), degradation product 1 [lysosome] + N-acetylneuraminate [lysosome]
   Genes: GALNS

243. (No3)
   1.9069e-06 prot_P16278 [extracellular] + pmet_HMR_7455 [lysosome] → keratan sulfate II (core 2-linked), degradation product 1 [lysosome] + N-acetylneuraminate [lysosome]
   Genes: GLB1

244. (No4)
   1.2077e-05 prot_Q99519 [extracellular] + pmet_HMR_7455 [lysosome] → keratan sulfate II (core 2-linked), degradation product 1 [lysosome] + N-acetylneuraminate [lysosome]
   Genes: NEU1

245. (arm)
   H2O + keratan sulfate II (core 4-linked) → pmet_HMR_7484  (lysosome)
   Genes: CTSA or GALNS or GLB1 or NEU1

246. (No1)
   1.5632e-07 prot_P10619 [extracellular] + pmet_HMR_7484 [lysosome] → keratan sulfate II (core 4-linked), degradation product 1 [lysosome] + N-acetylneuraminate [lysosome]
   Genes: CTSA

247. (arm)
   H2O + keratan sulfate II (core 4-linked), degradation product 1 → pmet_HMR_7485  (lysosome)
   Genes: CTSA or GALNS or GLB1 or NEU1

248. (No1)
   1.5632e-07 prot_P10619 [extracellular] + pmet_HMR_7485 [lysosome] → keratan sulfate II (core 4-linked), degradation product 2 [lysosome] + sulfate [lysosome]
   Genes: CTSA

249. (arm)
   2 H2O + keratan sulfate II (core 4-linked), degradation product 2 → pmet_HMR_7486  (lysosome)
   Genes: CTSA or GALNS or GLB1 or NEU1

250. (No1)
   1.5632e-07 prot_P10619 [extracellular] + pmet_HMR_7486 [lysosome] → 2 galactose [lysosome] + keratan sulfate II (core 4-linked), degradation product 3 [lysosome]
   Genes: CTSA

251. (No1)
   H2O [lysosome] + keratan sulfate II (core 4-linked), degradation product 3 [lysosome] + 0.00018077 prot_P15586 [extracellular] → keratan sulfate II (core 4-linked), degradation product 4 [lysosome] + sulfate [lysosome]
   Genes: GNS

252. (arm)
   2 H2O + keratan sulfate II (core 4-linked), degradation product 4 → pmet_HMR_7489  (lysosome)
   Genes: HEXB or HEXD or HEXA

253. (No1)
   2.0032e-07 prot_P07686 [extracellular] + pmet_HMR_7489 [lysosome] → keratan sulfate II (core 2-linked), degradation product 5 [lysosome] + 2 N-acetylglucosamine [lysosome]
   Genes: HEXB

254. (No2)
   2.0032e-07 prot_Q8WVB3 [extracellular] + pmet_HMR_7489 [lysosome] → keratan sulfate II (core 2-linked), degradation product 5 [lysosome] + 2 N-acetylglucosamine [lysosome]
   Genes: HEXD

255. (No3)
   2.0032e-07 prot_P06865 [extracellular] + pmet_HMR_7489 [lysosome] → keratan sulfate II (core 2-linked), degradation product 5 [lysosome] + 2 N-acetylglucosamine [lysosome]
   Genes: HEXA

256. (arm)
   3 H2O + keratan sulfate II (core 4-linked), degradation product 3 → pmet_HMR_7488  (lysosome)
   Genes: HEXB or HEXD or HEXA

257. (No1)
   2.0032e-07 prot_P07686 [extracellular] + pmet_HMR_7488 [lysosome] → keratan sulfate II (core 2-linked), degradation product 5 [lysosome] + 2 N-acetylglucosamine [lysosome] + sulfate [lysosome]
   Genes: HEXB

258. (No2)
   2.0032e-07 prot_Q8WVB3 [extracellular] + pmet_HMR_7488 [lysosome] → keratan sulfate II (core 2-linked), degradation product 5 [lysosome] + 2 N-acetylglucosamine [lysosome] + sulfate [lysosome]
   Genes: HEXD

259. (No3)
   2.0032e-07 prot_P06865 [extracellular] + pmet_HMR_7488 [lysosome] → keratan sulfate II (core 2-linked), degradation product 5 [lysosome] + 2 N-acetylglucosamine [lysosome] + sulfate [lysosome]
   Genes: HEXA

260. (No2)
   5.1824e-05 prot_P34059 [extracellular] + pmet_HMR_7486 [lysosome] → 2 galactose [lysosome] + keratan sulfate II (core 4-linked), degradation product 3 [lysosome]
   Genes: GALNS

261. (No3)
   1.9069e-06 prot_P16278 [extracellular] + pmet_HMR_7486 [lysosome] → 2 galactose [lysosome] + keratan sulfate II (core 4-linked), degradation product 3 [lysosome]
   Genes: GLB1

262. (No4)
   1.2077e-05 prot_Q99519 [extracellular] + pmet_HMR_7486 [lysosome] → 2 galactose [lysosome] + keratan sulfate II (core 4-linked), degradation product 3 [lysosome]
   Genes: NEU1

263. (No2)
   5.1824e-05 prot_P34059 [extracellular] + pmet_HMR_7485 [lysosome] → keratan sulfate II (core 4-linked), degradation product 2 [lysosome] + sulfate [lysosome]
   Genes: GALNS

264. (No3)
   1.9069e-06 prot_P16278 [extracellular] + pmet_HMR_7485 [lysosome] → keratan sulfate II (core 4-linked), degradation product 2 [lysosome] + sulfate [lysosome]
   Genes: GLB1

265. (No4)
   1.2077e-05 prot_Q99519 [extracellular] + pmet_HMR_7485 [lysosome] → keratan sulfate II (core 4-linked), degradation product 2 [lysosome] + sulfate [lysosome]
   Genes: NEU1

266. (No2)
   5.1824e-05 prot_P34059 [extracellular] + pmet_HMR_7484 [lysosome] → keratan sulfate II (core 4-linked), degradation product 1 [lysosome] + N-acetylneuraminate [lysosome]
   Genes: GALNS

267. (No3)
   1.9069e-06 prot_P16278 [extracellular] + pmet_HMR_7484 [lysosome] → keratan sulfate II (core 4-linked), degradation product 1 [lysosome] + N-acetylneuraminate [lysosome]
   Genes: GLB1

268. (No4)
   1.2077e-05 prot_Q99519 [extracellular] + pmet_HMR_7484 [lysosome] → keratan sulfate II (core 4-linked), degradation product 1 [lysosome] + N-acetylneuraminate [lysosome]
   Genes: NEU1